uracil degradation I (reductive)

Organism: Humulus lupulus
Source: HopCyc enzyme list, placed on PMN pathways by enzyme name (computationally predicted pathway/genome database)

Identifier: PWY-3982
Synonyms: β-alanine biosynthesis
Pathway class: β Alanine Biosynthesis; Uracil Degradation
Linked pathways: uracil -> pyrimidine deoxyribonucleosides degradation
Evidence in the reference record: computational

Summary (from the reference record of this pathway):
General Information: Pyrimidines can be catabolized through three different pathways. The best characterized is the reductive pathway (this pathway and thymine degradation(reductive)) in which pyrimidines are reduced toβ-amino acids, CO2 and ammonia. The pathway is found in mammals, microorganisms and plants [PMID 13428755, 13416173, 8650301]. The oxidative pathway is only found in a few bacterial species and has not been characterized nearly as well. In it uracil is converted to urea and malonate via barbiturate [PMID 12981104, 14955523]. A third pathway has recently been discovered in E. coli and other bacteria, but has not been characterized yet [PMID 16540542]. β-alanine is a central component of (R)-pantothenate and γ-butyrobetaine biosynthesis. In bacteria the synthesis of β-alanine occurs through the decarboxylation of L-aspartate. This route of biosynthesis however appears to be unique to prokaryotes and absent in eukaryotes. In several plants species as well as mammals β-alanine was shown to be derived from the degradation of uracil [PMID 8650301]. Radiotracer experiments in germinating grains of Triticum sativum and whole plants of Limonium latifolium showed that uracil can be efficiently converted to the β-alanine. Experiments in Arabidopsis plants indicate that pyrimidine degradation may play an important role in re-allocating nitrogen stored in pyrimidines to general nitrogen metabolism pathways under conditions of low nitrogen [PMID 19413687]. In Arabidopsis thaliana: In Arabidopsis thaliana, at least three different enzymes have been linked to this pathway based on mutant phenotypes. Mutant plants (pyd1, pyd2, and pyd3) have increased levels of uracil and decreased release of labeled CO2 from C14-labeled uracil [PMID 19413687]. Furthermore, pyd2 and pyd3 mutants cannot survive on uracil as their sole nitrogen source indicating that these two enzymes are required for uracil catabolism. pyd1 mutants can survive on uracil and have a higher fraction of labeled uracil metabolized than the other two mutants suggesting that another may catalyze the first reaction in the pathway or that an alternative route of uracil degradation that still includes the second and and third reactions shown in this pathway [PMID 19413687]. Transcripts of all three Arabidopsis genes associated with this pathway (PYD1, 2, and 3), are up-regulated by growth under low nitrogen conditions or in the presence of high levels of uracil [PMID 19413687]. Currently, very little is known about the sub-cellular compartmentation of this pathway. But, the finding that PYD1 localizes to the plastid, PYD2 to the secretory system, and PYD3 to the cytosol indicates that this degradation pathway may be associated with more than one organelle [PMID 19413687] and that various intermediates may need to be transported during the catabolic process.

Reactions in order:
1. uracil + NADPH + H+ => 5,6-dihydrouracil + NADP+ (EC 1.3.1.2; 1.3.1.2-RXN)
   enzyme: dihydropyrimidine dehydrogenase, encoded by 000848F.G20, 000645F.G19
2. H2O + 5,6-dihydrouracil => H+ + 3-ureidopropanoate (EC 3.5.2.2; DIHYDROPYRIMIDINASE-RXN)
   enzyme: dihydropyrimidinase, encoded by 004797F.G2
3. 3-ureidopropanoate + H2O + 2 H+ => β-alanine + ammonium + CO2 (EC 3.5.1.6; BETA-UREIDOPROPIONASE-RXN)
   no enzyme is linked to this step in the database

Genes (3): 000848F.G20, 000645F.G19, 004797F.G2
